One subsystem of EMBL GEMs Piscirickettsia salmonis LF 89 ATCC VR 1361, a genome-scale metabolic model of Piscirickettsia salmonis LF 89 ATCC VR 1361: 5 reactions and 3 genes.
The model file names no subsystems; reactions are grouped by the subsystem or pathway that their identifiers have in BiGG, VMH, KEGG or MetaCyc, so a group may be only a fragment of its pathway.

1. Nicotinate-mononucleotide adenylyltransferase, EC 6.3.5.1
   ATP + Deamino-NAD+ + L-Glutamine + H2O → AMP + L-Glutamate + H+ + NAD+ + Diphosphate  (cytosol)
   Genes: WP_017377046.1

2. Nicotinamide ribonucleotide phosphohydrolase, EC 3.1.3.5
   H2O + NMN → Phosphate + N Ribosylnicotinamide C11H15N2O5  (cytosol)
   Genes: sucC

3. Purine nucleoside phosphorylase, EC 2.4.2.1
   Phosphate + N Ribosylnicotinamide C11H15N2O5 ⇌ H+ + Nicotinamide + Alpha-D-Ribose 1-phosphate  (cytosol)
   Genes: WP_017377042.1

4. Nicotinate D-ribonucleotide synthase (ATP), EC 2.7.1.173
   ATP + Nicotinate D-ribonucleoside → ADP + H+ + Nicotinate D-ribonucleotide  (cytosol)
   Genes: sucC

5. 5'-nucleotidase, EC 3.1.3.5
   H2O + Nicotinate D-ribonucleotide → Phosphate + Nicotinate D-ribonucleoside  (cytosol)

Subsystem: NAD Metabolism